# RNA processing > organelle machinery > pre-mRNA splicing > plastidial RNA splicing

Organism: Dioscorea dumetorum
Source: MapMan bin assignment (PLAZA 5.0)

RNA processing > organelle machinery > pre-mRNA splicing > plastidial RNA splicing > group-II intron splicing (10):
- DDU274G0337
- DDU314G0220
- DDU479G0295
- DDU500G0304
- DDU500G0336
- DDU506G0149
- DDU550G0310
- DDU693G0173
- DDU844G0006
- DDU844G0016

RNA processing > organelle machinery > pre-mRNA splicing > plastidial RNA splicing > splicing factor (CFM3) (2):
DDU211G0025 DDU274G0362

RNA processing > organelle machinery > pre-mRNA splicing > plastidial RNA splicing > splicing factor (OTP51) (2):
- DDU375G0012
- DDU613G0290

RNA processing > organelle machinery > pre-mRNA splicing > plastidial RNA splicing > splicing factor (OTP70) (2):
- DDU613G0433
- DDU252G0001

RNA processing > organelle machinery > pre-mRNA splicing > plastidial RNA splicing > splicing factor (HPE1) (1):
- DDU775G0067

Identifier: 16.11.4.1
Parent bin: RNA processing > organelle machinery > pre-mRNA splicing
Child terms with annotated genes: RNA processing > organelle machinery > pre-mRNA splicing > plastidial RNA splicing > group-II intron splicing (10); RNA processing > organelle machinery > pre-mRNA splicing > plastidial RNA splicing > splicing factor (CFM3) (2); RNA processing > organelle machinery > pre-mRNA splicing > plastidial RNA splicing > splicing factor (OTP51) (2); RNA processing > organelle machinery > pre-mRNA splicing > plastidial RNA splicing > splicing factor (OTP70) (2); RNA processing > organelle machinery > pre-mRNA splicing > plastidial RNA splicing > splicing factor (HPE1) (1)
